Organism: Paracoccus suum. Proteins placed by automatic annotation (unreviewed entries).

Sub-pathway: XMP from xanthine
Step 1 of 1: xanthine phosphoribosyltransferase (EC 2.4.2.22); hypoxanthine phosphoribosyltransferase (EC 2.4.2.8). Genes: gpt (DRW48_09245, A0A344PP83)
  XMP + diphosphate = xanthine + 5-phospho-alpha-D-ribose 1-diphosphate [RHEA:10800]
  GMP + diphosphate = guanine + 5-phospho-alpha-D-ribose 1-diphosphate [RHEA:25424]
  IMP + diphosphate = hypoxanthine + 5-phospho-alpha-D-ribose 1-diphosphate [RHEA:17973]

Pathway: XMP biosynthesis via salvage pathway (purine metabolism) in Paracoccus suum.
